Pathway: RNA polymerase - Deinococcus radiopugnans
KEGG pathway dsw03020
Organism: Deinococcus radiopugnans (Prokaryotes > Bacteria > Deinococcota > Deinococcus)
Projected from a reference pathway through KEGG orthologs, so not all of it need apply to this organism.
Class: Genetic Information Processing > Transcription

[Genes]
- QR90_15985: DNA-directed RNA polymerase subunit beta [K03043; EC 2.7.7.6]
- QR90_15980: DNA-directed RNA polymerase subunit beta' [K03046; EC 2.7.7.6]
- QR90_05610: DNA-directed RNA polymerase subunit alpha [K03040; EC 2.7.7.6]
- QR90_00045: DNA-directed RNA polymerase subunit omega [K03060; EC 2.7.7.6]
